Organism: Microvirga lotononidis. Proteins placed by automatic annotation (unreviewed entries).

Sub-pathway: isopentenyl diphosphate from 1-deoxy-D-xylulose 5-phosphate
Step 1 of 6: 1-deoxy-D-xylulose-5-phosphate reductoisomerase (EC 1.1.1.267). Genes: dxr (MicloDRAFT_00021610, I4Z0D7)
  2-C-methyl-D-erythritol 4-phosphate + NADP(+) = 1-deoxy-D-xylulose 5-phosphate + NADPH + H(+) [RHEA:13717]
Step 3 of 6: 4-(cytidine 5'-diphospho)-2-C-methyl-D-erythritol kinase (EC 2.7.1.148). Genes: ispE (MicloDRAFT_00068040, I4YQ30)
  4-CDP-2-C-methyl-D-erythritol + ATP = 4-CDP-2-C-methyl-D-erythritol 2-phosphate + ADP + H(+) [RHEA:18437]
Step 4 of 6: 2-C-methyl-D-erythritol 2,4-cyclodiphosphate synthase (EC 4.6.1.12); 2-C-methyl-D-erythritol 4-phosphate cytidylyltransferase (EC 2.7.7.60). Genes: ispDF (MicloDRAFT_00022450, I4Z0M0)
  4-CDP-2-C-methyl-D-erythritol 2-phosphate = 2-C-methyl-D-erythritol 2,4-cyclic diphosphate + CMP [RHEA:23864]
  2-C-methyl-D-erythritol 4-phosphate + CTP + H(+) = 4-CDP-2-C-methyl-D-erythritol + diphosphate [RHEA:13429]
Step 5 of 6: (E)-4-hydroxy-3-methylbut-2-enyl-diphosphate synthase (flavodoxin) (EC 1.17.7.3). Genes: ispG (MicloDRAFT_00057640, I4YM52)
  (2E)-4-hydroxy-3-methylbut-2-enyl diphosphate + oxidized [flavodoxin] + H2O + 2 H(+) = 2-C-methyl-D-erythritol 2,4-cyclic diphosphate + reduced [flavodoxin] [RHEA:43604]
Step 6 of 6: 4-hydroxy-3-methylbut-2-enyl diphosphate reductase (EC 1.17.7.4). Genes: ispH (MicloDRAFT_00058590, I4YME7), ispH (MicloDRAFT_00067530, I4YPY1)
  dimethylallyl diphosphate + 2 oxidized [2Fe-2S]-[ferredoxin] + H2O = (2E)-4-hydroxy-3-methylbut-2-enyl diphosphate + 2 reduced [2Fe-2S]-[ferredoxin] + 2 H(+) [RHEA:24825]
  isopentenyl diphosphate + 2 oxidized [2Fe-2S]-[ferredoxin] + H2O = (2E)-4-hydroxy-3-methylbut-2-enyl diphosphate + 2 reduced [2Fe-2S]-[ferredoxin] + 2 H(+) [RHEA:24488]

Pathway: isopentenyl diphosphate biosynthesis via DXP pathway (isoprenoid biosynthesis) in Microvirga lotononidis.
